L-kynurenine degradation in Amycolatopsis endophytica

Class: Amino-acid degradation. Proteins placed by automatic annotation (unreviewed entries).

Sub-pathway: L-alanine and anthranilate from L-kynurenine
Step 1 of 1: kynureninase (EC 3.7.1.3). Genes: kynU (HNR02_003085, A0A853B4L9)
  3-hydroxy-L-kynurenine + H2O = 3-hydroxyanthranilate + L-alanine + H(+) [RHEA:25143]
  L-kynurenine + H2O = anthranilate + L-alanine + H(+) [RHEA:16813]
